One subsystem of EMBL GEMs Rhodohalobacter halophilus JZ3C29, a genome-scale metabolic model of Rhodohalobacter halophilus JZ3C29: 6 reactions and 6 genes.
The model file names no subsystems; reactions are grouped by the subsystem or pathway that their identifiers have in BiGG, VMH, KEGG or MetaCyc, so a group may be only a fragment of its pathway.

1. Glutaminase, EC 6.3.5.5
   L-Glutamine + H2O -> L-Glutamate + Ammonium  (periplasm)
   Genes: WP_069131692.1

2. Glutamine synthetase, EC 6.3.1.2
   ATP + L-Glutamate + Ammonium -> ADP + L-Glutamine + H+ + Phosphate  (cytosol)
   Genes: WP_069133306.1

3. Glutaminase, EC 6.3.5.5
   L-Glutamine + H2O -> L-Glutamate + Ammonium  (cytosol)
   Genes: WP_069130106.1

4. Glutamate Decarboxylase, EC 4.1.1.15
   L-Glutamate + H+ -> 4-Aminobutanoate + CO2  (cytosol)
   Genes: WP_069131851.1

5. Glutamate dehydrogenase  NAD, EC 1.4.1.4
   L-Glutamate + H2O + Nicotinamide adenine dinucleotide -> 2-Oxoglutarate + H+ + Nicotinamide adenine dinucleotide - reduced + Ammonium  (cytosol)
   Genes: WP_069130412.1 or WP_069132322.1

6. Glutamate dehydrogenase (NADP), EC 1.4.1.4
   L-Glutamate + H2O + Nicotinamide adenine dinucleotide phosphate <-> 2-Oxoglutarate + H+ + Nicotinamide adenine dinucleotide phosphate - reduced + Ammonium  (cytosol)
   Genes: WP_069130412.1

Subsystem: Glutamate metabolism